Pathway: Hormone signaling - Musca domestica (house fly)
KEGG pathway mde04081
Organism: Musca domestica (house fly) (Eukaryotes > Animals > Insects > Diptera)
Derived from the reference map by orthology, which does not show that the pathway is active here.
Class: Environmental Information Processing > Signaling molecules and interaction

Interactions and regulation (reference wiring, genes placed by orthology):
- Galphaq group (Galphaq, Gbeta13F, Gbeta5, Ggamma30A, 101887783 [GNG7]) activates norpA/Plc21C.
- Urodilatin activates 101888358 [NPR1]/101890508 [NPR1]/131801757 [NPR1].
- 101888358 [NPR1]/101890508 [NPR1]/131801757 [NPR1] activates 3',5'-Cyclic GMP.
- 3',5'-Cyclic GMP activates 101889819 [PRKG1] group (101889819 [PRKG1], 101891319 [PRKG1], 101894351 [PRKG1], 101900584 [PRKG1]).
- 131800320 [GNRHR] activates Galphaq group and Gbeta13F group (Gbeta13F, Gbeta5, Ggamma30A, 101899076 [GNAS], 131805593 [GNAS], 101887783 [GNG7]).
- Gbeta13F group activates rut group (rut, Adcy2, Ac3, Adcy8, Ac13E).
- rut group activates 3',5'-Cyclic AMP.
- 3',5'-Cyclic AMP activates Pka-C1.
- Dh44-R1 activates Galphaq group, Galphai group (Galphai, Galphao, Gbeta13F, Gbeta5, Ggamma30A, 101887783 [GNG7]) and Gbeta13F group.
- Galphai group inhibits rut group.
- Dopamine activates Dop1R1.
- Dop1R1 activates Gbeta13F group.
- Dop1R1 activates Galphaq group.
- 101896013 [IGF1] activates 101894251 [IGF1R].
- Lgr1 activates Gbeta13F group and Galphaq group.
- hop activates Stat92E.
- 3',5'-Cyclic AMP activates 101899941 [RAPGEF4]/131801359 [RAPGEF4].
- cta group (cta, Gbeta13F, Gbeta5, Ggamma30A, 101887783 [GNG7]) activates 101900695 [RHOA]/131801357 [RHOA].
- 101888104 [SMAD1]/101893221 [SMAD1] activates Med.
- Src64B activates Pi3K92E/Pi3K21B.

Genes:
- Galphaq (101894482): guanine nucleotide-binding protein G(q) subunit alpha isoform X1 [K04634]
- Gbeta13F (101887227): guanine nucleotide-binding protein subunit beta-1 [K04536]
- Gbeta5 (101898048): guanine nucleotide-binding protein subunit beta-5 [K04539]
- 101887783: guanine nucleotide-binding protein subunit gamma-1 [K04543]
- Ggamma30A (101896246): guanine nucleotide-binding protein subunit gamma-e [K04547]
- norpA (101890926): 1-phosphatidylinositol 4,5-bisphosphate phosphodiesterase isoform X1 [K05858; EC 3.1.4.11]
- Plc21C (101896046): 1-phosphatidylinositol 4,5-bisphosphate phosphodiesterase classes I and II isoform X3 [K05858; EC 3.1.4.11]
- 101899076: guanine nucleotide-binding protein G(s) subunit alpha [K04632]
- 131805593: guanine nucleotide-binding protein G(s) subunit alpha [K04632]
- rut (101890662): Ca(2+)/calmodulin-responsive adenylate cyclase isoform X1 [K08041; EC 4.6.1.1]
- Adcy2 (101893904): adenylate cyclase type 2 isoform X1 [K08042; EC 4.6.1.1]
- Ac3 (101889515): adenylate cyclase type 3 [K08043; EC 4.6.1.1]
- Adcy8 (101893364): adenylyl cyclase 78C [K08048; EC 4.6.1.1]
- Ac13E (101898652): adenylate cyclase type 9 isoform X1 [K08049; EC 4.6.1.1]
- Pka-C1 (101888109): cAMP-dependent protein kinase catalytic subunit 1 [K04345; EC 2.7.11.11]
- Galphai (101898700): G protein alpha i subunit [K04630]
- Galphao (101887825): G protein alpha o subunit isoform X2 [K04534]
- 131800320: gonadotropin-releasing hormone receptor [K04280]
- Dh44-R1 (101891158): diuretic hormone receptor [K04578]
- Lgr1 (101893701): lutropin-choriogonadotropic hormone receptor [K04249]
- hop (101895610): tyrosine-protein kinase hopscotch [K04447; EC 2.7.10.2]
- Stat92E (101895093): signal transducer and transcription activator [K11224]
- 101899941: rap guanine nucleotide exchange factor 4 isoform X1 [K04351]
- 131801359: rap guanine nucleotide exchange factor 4-like isoform X1 [K04351]
- kar (101893323): monocarboxylate transporter 10 [K08187]
- Src64B (101901281): tyrosine-protein kinase Src64B [K05704; EC 2.7.10.2]
- 101888358: atrial natriuretic peptide receptor 1 [K12323; EC 4.6.1.2]
- 101890508: atrial natriuretic peptide receptor 1 isoform X1 [K12323; EC 4.6.1.2]
- 131801757: atrial natriuretic peptide receptor 1-like [K12323; EC 4.6.1.2]
- 101889819: cGMP-dependent protein kinase 1 isoform X1 [K07376; EC 2.7.11.12]
- 101891319: cGMP-dependent protein kinase, isozyme 2 forms cD4/T1/T3A/T3B isoform X1 [K07376; EC 2.7.11.12]
- 101894351: mucin-2 isoform X1 [K07376; EC 2.7.11.12]
- 101900584: cGMP-dependent protein kinase, isozyme 2 forms cD4/T1/T3A/T3B isoform X1 [K07376; EC 2.7.11.12]
- Dop1R1 (101896361): dopamine receptor 1 isoform X1 [K04144]
- 101896013: LIRP [K05459]
- 101894251: insulin-like receptor [K05087; EC 2.7.10.1]
- Pi3K92E (101900071): phosphatidylinositol 4,5-bisphosphate 3-kinase catalytic subunit delta isoform [K00922; EC 2.7.1.153]
- Pi3K21B (101896300): phosphatidylinositol 3-kinase regulatory subunit gamma [K02649]
- 101889921: probable insulin-like peptide 3 [K04526]
- 101893775: probable insulin-like peptide 3 [K04526]
- 101893945: probable insulin-like peptide 3 [K04526]
- 101894101: probable insulin-like peptide 3 [K04526]
- 101894119: probable insulin-like peptide 3 [K04526]
- 105262243: probable insulin-like peptide 5 [K04526]
- 109612103: probable insulin-like peptide 4 [K04526]
- 109613673: probable insulin-like peptide 5 [K04526]
- 131800333: probable insulin-like peptide 3 [K04526]
- 131805909: probable insulin-like peptide 3 [K04526]
- 131805913: bombyxin A-2 homolog [K04526]
- 131805922: probable insulin-like peptide 4 [K04526]
- 131805926: probable insulin-like peptide 3 [K04526]
- 131806812: probable insulin-like peptide 3 [K04526]
- 131806854: probable insulin-like peptide 3 [K04526]
- 131806855: probable insulin-like peptide 5 [K04526]
- 131806924: probable insulin-like peptide 3 [K04526]
- 131806928: probable insulin-like peptide 5 [K04526]
- cta (101898580): guanine nucleotide-binding protein subunit alpha homolog [K04346]
- 101900695: ras-like GTP-binding protein Rho1 isoform X1 [K04513]
- 131801357: ras-like GTP-binding protein Rho1 isoform X1 [K04513]
- sax (101891682): activin receptor type-1 isoform X1 [K04675; EC 2.7.11.30]
- tkv (101900564): bone morphogenetic protein receptor type-1B isoform X1 [K13578; EC 2.7.11.30]
- 101888104: protein mothers against dpp isoform X1 [K04676]
- 101893221: protein mothers against dpp isoform X1 [K04676]
- Med (101896100): mothers against decapentaplegic homolog 4 isoform X1 [K04501]
- AdipoR (101889454): adiponectin receptor protein isoform X1 [K07297]
- Lkb1 (101890290): serine/threonine-protein kinase stk11 [K07298; EC 2.7.11.1]
